Organism: Bos taurus

Ligands in cell-cell communication lists:
- DHH: listed by ConnectomeDB2025; inferred from the human pair; PMID 10050855
- IHH: listed by ConnectomeDB2025; inferred from the human pair; PMID 10050855
- SHH: listed by ConnectomeDB2025; inferred from the human pair; PMID 10050855

Receptor: HHIP